One subsystem of EMBL GEMs Catenovulum agarivorans YM01, a genome-scale metabolic model of Catenovulum agarivorans YM01: 57 reactions and 24 genes.
The model file names no subsystems; reactions are grouped by the subsystem or pathway that their identifiers have in BiGG, VMH, KEGG or MetaCyc, so a group may be only a fragment of its pathway.

1. Acyl-CoA dehydrogenase (butanoyl-CoA), EC 1.3.99.3
   Butanoyl-CoA + FAD ⇌ Crotonoyl-CoA + FADH2  (cytosol)
   Genes: WP_016954919.1

2. 3-hydroxyacyl-CoA dehydratase (3-hydroxybutanoyl-CoA), EC 4.2.1.55
   (S)-3-Hydroxybutanoyl-CoA ⇌ Crotonoyl-CoA + H2O  (cytosol)
   Genes: WP_016955133.1 or WP_016957609.1

3. Acyl-CoA dehydrogenase (hexanoyl-CoA), EC 1.3.99.3
   FAD + Hexanoyl-CoA (n-C6:0CoA) ⇌ FADH2 + Trans-Hex-2-enoyl-CoA  (cytosol)
   Genes: WP_016954919.1

4. 3-hydroxyacyl-CoA dehydratase (3-hydroxyhexanoyl-CoA), EC 4.2.1.74
   (S)-3-Hydroxyhexanoyl-CoA ⇌ H2O + Trans-Hex-2-enoyl-CoA  (cytosol)
   Genes: WP_016955133.1 or WP_016957609.1

5. Acyl-CoA dehydrogenase (octanoyl-CoA), EC 1.3.99.3
   FAD + Octanoyl-CoA (n-C8:0CoA) ⇌ FADH2 + Trans-Oct-2-enoyl-CoA  (cytosol)
   Genes: WP_016954919.1

6. 3-hydroxyacyl-CoA dehydratase (3-hydroxyoctanoyl-CoA), EC 4.2.1.74
   (S)-3-Hydroxyoctanoyl-CoA ⇌ H2O + Trans-Oct-2-enoyl-CoA  (cytosol)
   Genes: WP_016955133.1 or WP_016957609.1

7. Acyl-CoA dehydrogenase (dodecanoyl-CoA), EC 1.3.99.3
   Dodecanoyl-CoA (n-C12:0CoA) + FAD → Trans-Dodec-2-enoyl-CoA + FADH2  (cytosol)
   Genes: WP_016954919.1

8. 3-hydroxyacyl-CoA dehydratase (3-hydroxydodecanoyl-CoA), EC 4.2.1.74
   (S)-3-Hydroxydodecanoyl-CoA ⇌ Trans-Dodec-2-enoyl-CoA + H2O  (cytosol)
   Genes: WP_016955133.1 or WP_016957609.1

9. Acyl-CoA dehydrogenase (tetradecanoyl-CoA), EC 1.3.99.3
   FAD + Tetradecanoyl-CoA (n-C14:0CoA) ⇌ FADH2 + Trans-Tetradec-2-enoyl-CoA  (cytosol)
   Genes: WP_016954919.1

10. 3-cis-2-trans-enoyl-CoA isomerase, EC 5.3.3.8
   Tetradecenoyl-CoA (n-C14:1CoA) ⇌ Trans-Tetradec-2-enoyl-CoA  (cytosol)
   Genes: WP_016955133.1 or WP_016956339.1

11. 3-hydroxyacyl-CoA dehydratase (3-hydroxytetradecanoyl-CoA), EC 4.2.1.74
   (S)-3-Hydroxytetradecanoyl-CoA ⇌ H2O + Trans-Tetradec-2-enoyl-CoA  (cytosol)
   Genes: WP_016955133.1 or WP_016957609.1

12. Acyl-CoA dehydrogenase (octadecanoyl-CoA)
   FAD + Stearoyl-CoA (n-C18:0CoA) ⇌ FADH2 + Trans-Octadec-2-enoyl-CoA  (cytosol)
   Genes: WP_016954919.1

13. 3-cis-2-trans-enoyl-CoA isomerase, EC 5.3.3.8
   Octadecenoyl-CoA (n-C18:1CoA) ⇌ Trans-Octadec-2-enoyl-CoA  (cytosol)
   Genes: WP_016955133.1 or WP_016956339.1

14. 3-hydroxyacyl-CoA dehydratase (3-hydroxyoctadecanoyl-CoA), EC 4.2.1.134
   (S)-3-Hydroxyoctadecanoyl-CoA ⇌ H2O + Trans-Octadec-2-enoyl-CoA  (cytosol)
   Genes: WP_016955133.1 or WP_016957609.1

15. 3-cis-2-trans-enoyl-CoA isomerase, EC 5.3.3.8
   Hexadecenoyl-CoA (n-C16:1CoA) ⇌ Trans-Hexadec-2-enoyl-CoA  (cytosol)
   Genes: WP_016955133.1 or WP_016956339.1

16. Acyl-CoA dehydrogenase (hexadecanoyl-CoA), EC 1.3.99.3
   FAD + Palmitoyl-CoA (n-C16:0CoA) ⇌ FADH2 + Trans-Hexadec-2-enoyl-CoA  (cytosol)
   Genes: WP_016954919.1

17. 3-hydroxyacyl-CoA dehydratase (3-hydroxyhexadecanoyl-CoA), EC 4.2.1.74
   (S)-3-Hydroxyhexadecanoyl-CoA ⇌ H2O + Trans-Hexadec-2-enoyl-CoA  (cytosol)
   Genes: WP_016955133.1 or WP_016957609.1

18. Phosphatidic acid synthase (Ecoli)
   Glycerol 3-phosphate + 0.14 Cis-hexadec-9-enoyl-[acyl-carrier protein] (n-C16:1) + 0.04 Myristoyl-ACP (n-C14:0ACP) + Cis-octadec-11-enoyl-[acyl-carrier protein] (n-C18:1) + 0.72 Palmitoyl-ACP (n-C16:0ACP) + 0.1 Cis-tetradec-7-enoyl-[acyl-carrier protein] (n-C14:1) → 2 Acyl carrier protein + 0.02 Phosphatidate (E.coli)  (cytosol)
   Genes: WP_016956354.1 and WP_016956854.1

19. Acetyl-CoA ACP transacylase, EC 2.3.1.86
   Acyl carrier protein + Acetyl-CoA ⇌ Acetyl-ACP + CoA  (cytosol)
   Genes: WP_016955632.1 or WP_016956396.1 or WP_016956402.1 or WP_016956405.1 or WP_016956842.1 or (WP_016956842.1 and WP_016956845.1)

20. Beta-ketoacyl-ACP synthase, EC 2.3.1.86
   Acetyl-ACP + H+ + Malonyl-[acyl-carrier protein] → Acyl carrier protein + Acetoacetyl-ACP + CO2  (cytosol)
   Genes: WP_016955632.1 or WP_016956396.1 or WP_016956402.1 or WP_016956405.1 or WP_026016884.1

21. Malonyl-CoA-ACP transacylase, EC 2.3.1.86
   Acyl carrier protein + Malonyl-CoA ⇌ CoA + Malonyl-[acyl-carrier protein]  (cytosol)
   Genes: WP_016956843.1 or (WP_016956843.1 and WP_016956845.1)

22. Beta-ketoacyl-ACP synthase (2), EC 2.3.1.180
   Acetyl-CoA + H+ + Malonyl-[acyl-carrier protein] → Acetoacetyl-ACP + CO2 + CoA  (cytosol)
   Genes: WP_016956396.1 or WP_016956402.1 or WP_016956405.1 or WP_016956842.1

23. 3-hydroxy-myristoyl-ACP synthesis
   Dodecanoyl-ACP (n-C12:0ACP) + 2 H+ + Malonyl-[acyl-carrier protein] + NADPH → (R)-3-Hydroxytetradecanoyl-[acyl-carrier protein] + Acyl carrier protein + CO2 + NADP+  (cytosol)
   Genes: (WP_016955632.1 and WP_016956844.1) or (WP_016956844.1 and WP_026016884.1)

24. Malonyl-ACP decarboxylase, EC 4.1.1.87
   H+ + Malonyl-[acyl-carrier protein] → Acetyl-ACP + CO2  (cytosol)
   Genes: WP_016955632.1 or WP_016956396.1 or WP_016956402.1 or WP_016956405.1

25. CDP-Diacylglycerol synthetase (Ecoli)
   CTP + H+ + 0.02 Phosphatidate (E.coli) ⇌ Diphosphate + 0.02 CDPdiacylglycerol (E coli)  (cytosol)
   Genes: WP_016955858.1

26. Phosphatidylglycerol synthase (Ecoli)
   Glycerol 3-phosphate + 0.02 CDPdiacylglycerol (E coli) ⇌ CMP + H+ + 0.02 Phosphatidylglycerophosphate (Ecoli)  (cytosol)
   Genes: WP_016956776.1

27. Phosphatidylglycerol phosphate phosphatase (Ecoli), EC 3.1.3.27
   H2O + 0.02 Phosphatidylglycerophosphate (Ecoli) → Phosphate + 0.02 Phosphatidylglycerol (Ecoli)  (cytosol)

28. Phosphatidylserine syntase (Ecoli)
   L-Serine + 0.02 CDPdiacylglycerol (E coli) ⇌ CMP + H+ + 0.02 Phosphatidylserine (Ecoli)  (cytosol)

29. Phosphatidylserine decarboxylase (Ecoli), EC 4.1.1.65
   H+ + 0.02 Phosphatidylserine (Ecoli) → CO2 + 0.02 Phosphatidylethanolamine (ecoli)  (cytosol)
   Genes: WP_016956876.1

30. Acetyl-CoA C-acetyltransferase, EC 2.3.1.9
   2 Acetyl-CoA ⇌ Acetoacetyl-CoA + CoA  (cytosol)
   Genes: WP_016957610.1 or WP_040394067.1

31. 3-hydroxyacyl-CoA dehydrogenase (acetoacetyl-CoA), EC 1.1.1.35
   Acetoacetyl-CoA + H+ + NADH ⇌ (S)-3-Hydroxybutanoyl-CoA + NAD+  (cytosol)
   Genes: WP_016955133.1 or WP_016957609.1

32. 3-hydroxyacyl-CoA dehydrogenase (acetoacetyl-CoA), EC 1.1.1.35
   (S)-3-Hydroxybutanoyl-CoA + NAD+ → Acetoacetyl-CoA + H+ + NADH  (cytosol)
   Genes: WP_016955133.1 or WP_016956339.1 or WP_016957609.1

33. 3-ketoacyl-CoA thiolase, EC 2.3.1.9
   Acetoacetyl-CoA + CoA → 2 Acetyl-CoA  (cytosol)
   Genes: WP_016957610.1 or WP_040394067.1

34. Acetyl-CoA C-acyltransferase (butanoyl-CoA) (r), EC 2.3.1.9
   Acetyl-CoA + Butanoyl-CoA ⇌ 3-Oxohexanoyl-CoA + CoA  (cytosol)
   Genes: WP_016957610.1 or WP_040394067.1

35. 3-hydroxyacyl-CoA dehydrogenase (3-oxohexanoyl-CoA), EC 1.1.1.35
   3-Oxohexanoyl-CoA + H+ + NADH ⇌ (S)-3-Hydroxyhexanoyl-CoA + NAD+  (cytosol)
   Genes: WP_016955133.1 or WP_016957609.1

36. 3-hydroxyacyl-CoA dehydrogenase (3-oxohexanoyl-CoA), EC 1.1.1.35
   (S)-3-Hydroxyhexanoyl-CoA + NAD+ → 3-Oxohexanoyl-CoA + H+ + NADH  (cytosol)
   Genes: WP_016955133.1 or WP_016956339.1 or WP_016957609.1

37. Acetyl-CoA C-acyltransferase (hexanoyl-CoA) (r), EC 2.3.1.9
   Acetyl-CoA + Hexanoyl-CoA (n-C6:0CoA) ⇌ 3-Oxooctanoyl-CoA + CoA  (cytosol)
   Genes: WP_016957610.1 or WP_040394067.1

38. 3-hydroxyacyl-CoA dehydrogenase (3-oxooctanoyl-CoA), EC 1.1.1.35
   3-Oxooctanoyl-CoA + H+ + NADH ⇌ (S)-3-Hydroxyoctanoyl-CoA + NAD+  (cytosol)
   Genes: WP_016955133.1 or WP_016957609.1

39. 3-hydroxyacyl-CoA dehydrogenase (3-oxooctanoyl-CoA), EC 1.1.1.35
   (S)-3-Hydroxyoctanoyl-CoA + NAD+ → 3-Oxooctanoyl-CoA + H+ + NADH  (cytosol)
   Genes: WP_016955133.1 or WP_016956339.1 or WP_016957609.1

40. Acetyl-CoA C-acyltransferase (octanoyl-CoA) (r), EC 2.3.1.9
   Acetyl-CoA + Octanoyl-CoA (n-C8:0CoA) ⇌ 3-Oxodecanoyl-CoA + CoA  (cytosol)
   Genes: WP_016957610.1 or WP_040394067.1

41. 3-hydroxyacyl-CoA dehydrogenase (3-oxodecanoyl-CoA), EC 1.1.1.35
   3-Oxodecanoyl-CoA + H+ + NADH ⇌ (S)-3-Hydroxydecanoyl-CoA + NAD+  (cytosol)
   Genes: WP_016955133.1 or WP_016957609.1

42. 3-hydroxyacyl-CoA dehydratase (3-hydroxydecanoyl-CoA), EC 4.2.1.74
   (S)-3-Hydroxydecanoyl-CoA ⇌ Trans-Dec-2-enoyl-CoA + H2O  (cytosol)
   Genes: WP_016955133.1 or WP_016957609.1

43. Acyl-CoA dehydrogenase (decanoyl-CoA), EC 1.3.99.3
   Decanoyl-CoA (n-C10:0CoA) + FAD ⇌ Trans-Dec-2-enoyl-CoA + FADH2  (cytosol)
   Genes: WP_016954919.1

44. 3-hydroxyacyl-CoA dehydrogenase (3-oxodecanoyl-CoA), EC 1.1.1.35
   (S)-3-Hydroxydecanoyl-CoA + NAD+ → 3-Oxodecanoyl-CoA + H+ + NADH  (cytosol)
   Genes: WP_016955133.1 or WP_016956339.1 or WP_016957609.1

45. Acetyl-CoA C-acyltransferase (dodecanoyl-CoA) (r), EC 2.3.1.9
   Acetyl-CoA + Dodecanoyl-CoA (n-C12:0CoA) ⇌ 3-Oxotetradecanoyl-CoA + CoA  (cytosol)
   Genes: WP_016957610.1 or WP_040394067.1

46. 3-hydroxyacyl-CoA dehydrogenase (3-oxotetradecanoyl-CoA), EC 1.1.1.35
   3-Oxotetradecanoyl-CoA + H+ + NADH ⇌ (S)-3-Hydroxytetradecanoyl-CoA + NAD+  (cytosol)
   Genes: WP_016955133.1 or WP_016957609.1

47. 3-hydroxyacyl-CoA dehydrogenase (3-oxotetradecanoyl-CoA), EC 1.1.1.35
   (S)-3-Hydroxytetradecanoyl-CoA + NAD+ → 3-Oxotetradecanoyl-CoA + H+ + NADH  (cytosol)
   Genes: WP_016955133.1 or WP_016956339.1 or WP_016957609.1

48. Acetyl-CoA C-acyltransferase (tetradecanoyl-CoA) (r), EC 2.3.1.9
   Acetyl-CoA + Tetradecanoyl-CoA (n-C14:0CoA) ⇌ 3-Oxohexadecanoyl-CoA + CoA  (cytosol)
   Genes: WP_016957610.1 or WP_040394067.1

49. 3-hydroxyacyl-CoA dehydrogenase (3-oxohexadecanoyl-CoA), EC 1.1.1.35
   3-Oxohexadecanoyl-CoA + H+ + NADH ⇌ (S)-3-Hydroxyhexadecanoyl-CoA + NAD+  (cytosol)
   Genes: WP_016955133.1 or WP_016957609.1

50. 3-hydroxyacyl-CoA dehydrogenase (3-oxohexadecanoyl-CoA), EC 1.1.1.35
   (S)-3-Hydroxyhexadecanoyl-CoA + NAD+ → 3-Oxohexadecanoyl-CoA + H+ + NADH  (cytosol)
   Genes: WP_016955133.1 or WP_016956339.1 or WP_016957609.1

51. Acetyl-CoA acyltransferase (hexadecanoyl-CoA), (r)
   3-Oxooctadecanoyl-CoA + CoA ⇌ Acetyl-CoA + Palmitoyl-CoA (n-C16:0CoA)  (cytosol)
   Genes: WP_016957610.1 or WP_040394067.1

52. Acetyl-CoA carboxylase, EC 6.4.1.2
   Acetyl-CoA + ATP + Bicarbonate → ADP + H+ + Malonyl-CoA + Phosphate  (cytosol)
   Genes: WP_016955869.1 and WP_016956326.1 and WP_026016834.1 and WP_026016933.1

53. Acetyl-CoA C-acyltransferase (decanoyl-CoA) (r), EC 2.3.1.9
   3-Oxododecanoyl-CoA + CoA → Acetyl-CoA + Decanoyl-CoA (n-C10:0CoA)  (cytosol)
   Genes: WP_016957610.1 or WP_040394067.1

54. 3-hydroxyacyl-CoA dehydrogenase (3-oxododecanoyl-CoA), EC 1.1.1.35
   3-Oxododecanoyl-CoA + H+ + NADH ⇌ (S)-3-Hydroxydodecanoyl-CoA + NAD+  (cytosol)
   Genes: WP_016955133.1 or WP_016957609.1

55. 3-hydroxyacyl-CoA dehydrogenase (3-oxododecanoyl-CoA), EC 1.1.1.35
   (S)-3-Hydroxydodecanoyl-CoA + NAD+ → 3-Oxododecanoyl-CoA + H+ + NADH  (cytosol)
   Genes: WP_016955133.1 or WP_016956339.1 or WP_016957609.1

56. 3-hydroxyacyl-CoA dehydrogenase (3-oxooctadecanoyl-CoA), peroxisomal, EC 1.1.1.35
   3-Oxooctadecanoyl-CoA + H+ + NADH ⇌ (S)-3-Hydroxyoctadecanoyl-CoA + NAD+  (cytosol)
   Genes: WP_016955133.1 or WP_016957609.1

57. 3-hydroxyacyl-CoA dehydrogenase (3-oxooctadecanoyl-CoA), EC 1.1.1.35
   (S)-3-Hydroxyoctadecanoyl-CoA + NAD+ → 3-Oxooctadecanoyl-CoA + H+ + NADH  (cytosol)
   Genes: WP_016955133.1 or WP_016956339.1 or WP_016957609.1

Genes: WP_016957610.1, WP_040394067.1, WP_016955869.1, WP_016956326.1, WP_026016834.1, WP_026016933.1, WP_016954919.1, WP_016955632.1, WP_016956396.1, WP_016956402.1, WP_016956405.1, WP_016956842.1, WP_016956845.1, WP_016955133.1, WP_016956339.1, WP_016955858.1, WP_016957609.1, WP_026016884.1, WP_016956844.1, WP_016956843.1, WP_016956354.1, WP_016956854.1, WP_016956776.1, WP_016956876.1

Subsystem: Membrane Lipid Metabolism